MapMan bin: Lipid metabolism > fatty acid biosynthesis > acetyl-CoA carboxylation > polymeric acetyl-CoA carboxylase complex
Species: Aquilegia oxysepala
Database: MapMan bin assignment (PLAZA 5.0)
Identifier: 5.1.3.2
Parent bin: Lipid metabolism > fatty acid biosynthesis > acetyl-CoA carboxylation
Child terms with annotated genes: Lipid metabolism > fatty acid biosynthesis > acetyl-CoA carboxylation > polymeric acetyl-CoA carboxylase complex > carboxyltransferase subunit alpha (1); Lipid metabolism > fatty acid biosynthesis > acetyl-CoA carboxylation > polymeric acetyl-CoA carboxylase complex > BC-BCCP-BADC subcomplex (5)

Lipid metabolism > fatty acid biosynthesis > acetyl-CoA carboxylation > polymeric acetyl-CoA carboxylase complex > carboxyltransferase subunit alpha (1):
Aqoxy1G00729

Lipid metabolism > fatty acid biosynthesis > acetyl-CoA carboxylation > polymeric acetyl-CoA carboxylase complex > BC-BCCP-BADC subcomplex (5):
Aqoxy1G01347 Aqoxy2G00772 Aqoxy2G04040 Aqoxy3G03593 Aqoxy7G02663
